Lipid metabolism > glycerolipid biosynthesis > phosphatidylethanolamine > CDP-ethanolamine pathway > serine decarboxylase
Brachypodium distachyon, MapMan bin assignment (PLAZA 5.0)

Identifier: 5.2.4.1.1
Parent bin: Lipid metabolism > glycerolipid biosynthesis > phosphatidylethanolamine > CDP-ethanolamine pathway

Genes assigned to this bin (3):
- LOC100826364 (serine decarboxylase 1)
- LOC100838169 (serine decarboxylase 1)
- LOC100846361 (serine decarboxylase 1)
